Hydrogen sulfide biosynthesis in Fusarium ambrosium

Class: Sulfur metabolism. Proteins placed by automatic annotation (unreviewed entries).

Sub-pathway: sulfite from sulfate
Step 1 of 3: sulfate adenylyltransferase (EC 2.7.7.4); adenylyl-sulfate kinase (EC 2.7.1.25). Genes: MET3 (CDV31_013033, A0A428T617)
  sulfate + ATP + H(+) = adenosine 5'-phosphosulfate + diphosphate [RHEA:18133]
  adenosine 5'-phosphosulfate + ATP = 3'-phosphoadenylyl sulfate + ADP + H(+) [RHEA:24152]
Step 2 of 3: adenylyl-sulfate kinase (EC 2.7.1.25). Genes: CDV31_002556 (A0A428UWK7)
  adenosine 5'-phosphosulfate + ATP = 3'-phosphoadenylyl sulfate + ADP + H(+) [RHEA:24152]
